Pathway: Sphingolipid metabolism - Roseivirga spongicola
KEGG pathway rsr00600
Organism: Roseivirga spongicola (Prokaryotes > Bacteria > Bacteroidota > Roseivirga)
Genes are placed on KEGG's reference pathway by orthology. The organism may not use every step.
Class: Metabolism > Lipid metabolism

Reactions
- Gangliotriaosylceramide-II3 sulfate => Lactosylceramide sulfate. Gangliotriaosylceramide-II3 sulfate + H2O <=> Lactosylceramide sulfate + N-Acetyl-D-galactosamine (R12963, EC 3.2.1.52). Catalysed by hexosaminidase: T7867_06460, T7867_17750.
- Globoside => alpha-D-Galactosyl-(1->4)-beta-D-galactosyl-(1->4)-beta-D-glucosyl-(1<->1)-ceramide. alpha-D-Galactosyl-(1->4)-beta-D-galactosyl-(1->4)-beta-D-glucosyl-(1<->1)-ceramide + N-Acetyl-D-galactosamine <=> Globoside + H2O (R04184, EC 3.2.1.52). Catalysed by hexosaminidase: T7867_06460, T7867_17750.
- N-Acetyl-D-galactosaminyl-(N-acetylneuraminyl)-D-galactosyl-D-glucosylceramide => GM3. N-Acetyl-D-galactosaminyl-(N-acetylneuraminyl)-D-galactosyl-D-glucosylceramide + H2O <=> GM3 + N-Acetyl-D-galactosamine (R04586, EC 3.2.1.52). Catalysed by hexosaminidase: T7867_06460, T7867_17750.
- GA2 => Lactosylceramide. GA2 + H2O <=> Lactosylceramide + N-Acetyl-D-galactosamine (R03492, EC 3.2.1.52). Catalysed by hexosaminidase: T7867_06460, T7867_17750.
